Integrated stress response (ISR) signaling pathway - Moraxella sp. FZFQ2102
KEGG pathway mora04156
Organism: Moraxella sp. FZFQ2102 (Prokaryotes > Bacteria > other Gammaproteobacteria > Moraxella)
The steps and any description are KEGG's general ones. This genome's genes are matched to them by orthology.
Class: Cellular Processes > Cell growth and death

Genes:
htpG (NGM44_08375): (GenBank) molecular chaperone HtpG [K04079]
NGM44_01955: tRNA-Ile [K14230]
NGM44_04645: tRNA-Met [K14230]
NGM44_04870: tRNA-Met [K14230]
dnaK (NGM44_06150): (GenBank) molecular chaperone DnaK [K04043]
groL (NGM44_06490): (GenBank) chaperonin GroEL [K04077; EC 5.6.1.7]
